Root angle formation: elongation and curvature response

Organism: Ostreococcus lucimarinus
Source: Plant Reactome R-OLU-9916190; GO: gravitropism (GO:0009630)

Inferred computationally, by protein orthology, from the curated rice pathway; names of forms and residue numbers follow that pathway's proteins.

Part of: Root gravitropism
Child pathways:
- Reactive oxygen species (ROS) homeostasis

Members (sub-pathways included) (2): CSD1, sodA
Oryza sativa Japonica Group genes: RBOHE, RBOHF